Lysine biosynthesis in Thermosipho africanus TCF52B
Subsystem of EMBL GEMs Thermosipho africanus TCF52B, a genome-scale metabolic model of Thermosipho africanus TCF52B. It holds 4 reactions and 4 genes.
The model file names no subsystems; reactions are grouped by the subsystem or pathway that their identifiers have in BiGG, VMH, KEGG or MetaCyc, so a group may be only a fragment of its pathway.

- 2,3-Dihydrodipicolinate + H+ + NADH ⇌ NAD+ + 2,3,4,5-Tetrahydrodipicolinate in the cytosol. Dihydrodipicolinate reductase (NADH) reversible (EC 1.3.1.26), encoded by WP_012579389.1.
- Acetyl-CoA + H2O + 2,3,4,5-Tetrahydrodipicolinate → CoA + N-Acetyl-L-2-amino-6-oxopimelate in the cytosol. L-2,3,4,5-tetrahydrodipicolinate N2-acetyltransferase (EC 2.3.1.89), encoded by WP_004103652.1.
- L-Glutamate + N-Acetyl-L-2-amino-6-oxopimelate ⇌ 2-Oxoglutarate + N6-Acetyl-LL-2,6-diaminoheptanedioate in the cytosol. E N-acetyl-L,L-diaminopimelate aminotransferase (EC 2.6.1.-), encoded by WP_012579391.1.
- H2O + N6-Acetyl-LL-2,6-diaminoheptanedioate ⇌ LL-2,6-Diaminoheptanedioate + Acetate in the cytosol. N-acetyl-L,L-diaminopimelate deacetylase (EC 3.5.1.47), encoded by WP_012580147.1.